Fatty acid synthesis in Arsenicibacter rosenii SM 1
Subsystem of EMBL GEMs Arsenicibacter rosenii SM 1, a genome-scale metabolic model of Arsenicibacter rosenii SM 1. It holds 4 reactions and 2 genes.
The model file names no subsystems; reactions are grouped by the subsystem or pathway that their identifiers have in BiGG, VMH, KEGG or MetaCyc, so a group may be only a fragment of its pathway.

- 3 H+ + Malonyl-[acyl-carrier protein] + 2 Nicotinamide adenine dinucleotide phosphate - reduced + Octadecanoyl-ACP (n-C18:0ACP) -> Acyl carrier protein + CO2 + H2O + 2 Nicotinamide adenine dinucleotide phosphate + Eicosanoyl-ACP (n-C20:0) in the cytosol. Fatty acid biosynthesis (n-C20:0), no gene assigned.
- Acetyl-CoA + 23 H+ + 8 Malonyl-CoA + 16 Nicotinamide adenine dinucleotide phosphate - reduced -> 8 CO2 + 9 Coenzyme A + 7 H2O + 16 Nicotinamide adenine dinucleotide phosphate + Octadecanoate (n-C18:0) in the cytosol. B-ketoacyl synthetase (octadecanoate) (EC 2.3.1.41), encoded by WP_071501859.1 and WP_071505330.1.
- Acetyl-CoA + 22 H+ + 8 Malonyl-CoA + 15 Nicotinamide adenine dinucleotide phosphate - reduced -> 8 CO2 + 9 Coenzyme A + 7 H2O + 15 Nicotinamide adenine dinucleotide phosphate + Octadecenoate (n-C18:1) in the cytosol. B-ketoacyl synthetase (n-C18:1), encoded by WP_071501859.1 and WP_071505330.1.
- Acetyl-CoA + 19 H+ + 7 Malonyl-CoA + 13 Nicotinamide adenine dinucleotide phosphate - reduced -> 7 CO2 + 8 Coenzyme A + 6 H2O + Hexadecenoate (n-C16:1) + 13 Nicotinamide adenine dinucleotide phosphate in the cytosol. B-ketoacyl synthetase (n-C16:1), encoded by WP_071501859.1 and WP_071505330.1.

Genes: WP_071501859.1, WP_071505330.1